Multi-process regulation > circadian clock system > core oscillator protein (LHY/CCA1)
Ananas comosus, MapMan bin assignment (PLAZA 5.0)

Identifier: 27.1.1
Parent bin: Multi-process regulation > circadian clock system

Genes assigned to this bin (2):
- LOC109714145 (protein LHY-like)
- LOC109728581 (protein LHY-like)
